matairesinol biosynthesis

Organism: Capsicum annuum
Source: CannuumCyc enzyme list, placed on PMN pathways by enzyme name (computationally predicted pathway/genome database)

Identifier: PWY-5466
Pathway class: Lignan Biosynthesis
Linked pathways: (+)-pinoresinol -> sesamin biosynthesis; coniferyl alcohol -> phenylpropanoid biosynthesis
Evidence in the reference record: computational

Summary (from the reference record of this pathway):
General background: Lignans are a group of dimeric and/or oligomeric plant natural compounds of phenylpropanoid origin. They represent a structurally highly diverse compound class that is characterized by a 8,8'-linkage found in the C6-C3 dimers of coniferyl alcohol or other cinnamoyl alcohols although other interunit linkages (e.g. 8-5', 8-O-4) may also occur. Lignans and lignins are biosynthesized in two major branches which descend from the phenylpropanoid pathway. During the conquest of land this pathway has been substantially advanced with consequences for derivative biosyntheses such as for lignins/lignans, hydrolyzable and condensed tannins and flavonoids. Lignans are widespread among the plant kingdom but have not been found in aquatic plants such as algae indicating their crucial contribution to adaptation and fitness of terrestrial plants [PMID 11423139]. The structural biopolymers lignins and lignans accomplish different tasks in plants, lignins are involved in structural support and lignans have been attributed to protection and defense as their primary physiological functions. Taken together lignins and lignans count for about 30% of carbon in vascular plants. Beside their recognized functions as defense compounds in plants some lignans have attracted the attention of scientists because of their application in medicine and human health. Lignans possess most effective health protective and curative properties and have been employed as antioxidants [PMID 14995053], anti-carcinogenic agents [PMID 10800470] [PMID 16311631] and phytoestrogens [PMID 15377220]. Lignans can be subdivided into several structural subfamilies. The matairesinol pathway is an excellent example for a pathway that not only contains several types of lignans but also gives rise to other lignan subfamilies. (+)-pinoresinol (a furofuran) is sequentially converted to (+)-lariciresinol (a benzylaryltetrahydrofuran), (-)-secoisolariciresinol (a dibenzylbutane) and (-)-matairesinol (a dibenzylbutyrolactone) which is an intermediate in the biosynthetic route towards podophyllotoxin (an aryltetrahydronaphthalene) (compare 6-methoxypodophyllotoxin biosynthesis). About the pathway: Most lignans are optically active which results from the stereo-specific linkage that builds the various dimers. The unique protein that mediates the regio- and stereospecificity of bimolecular phenoxy radical coupling to generate oligomeric lignans and polymeric lignins has been identified and characterized [PMID 8994027]. It could be demonstrated that this protein forms a multigene family in plants [PMID 12359517] which are not limited to the formation of lignans but has been found to be involved in other biosyntheses of various phenolics employing corresponding radicals. The protein named 'dirigent protein' (DP) does not express any catalytic activity and serves only to bind and orientate the coniferyl alcohol-derived free radicals [PMID 10859176] [PMID 16023845]. The first step of the biosynthesis therefore includes two proteins, one enzyme which may be a unspecific oxidase and/or laccase and the dirigent protein mediating the radical-radical coupling with two coniferyl alcohol radical substrates [PMID 12135368] [PMID 14992596]. Two distinct enzyme classes of (+)-pinoresinol/(+)-lariciresinol reductase (PLR) have been identified that catalyze the second step in the matairesinol biosynthesis. Those enzymes are bifunctional and catalyze the enantioselective reduction of (+)-pinoresinol and (+)-lariciresinol towards (-)-secoisolaricinol as discovered in Forsythia [PMID 8910615] - left branch of the pathway- or engenders the formation of the opposite enantiomer (+)-secoisolariciresinol from (-)-pinoresinol and (-)-lariciresinol intermediates as demonstrated in western red cedar [PMID 9872995] - right branch of the pathway. Those enantiospecific enzymes have also been found in different species of the same genus [PMID 15949826]. Another bifunctional enzyme, i.e. (-)-secoisolariciresinol dehydrogenase (SDH) affords the formation of (-)-matairesinol [PMID 2037574] via the stable intermediate (-)-lactol [PMID 11278426]. The reaction mechanism was investigated in detail by means of the crystallized protein and it was shown that a catalytic triad with a strictly conserved tyrosine residue [PMID 15653677] was essential for catalytic activity [PMID 16493463].

Steps:
1. 2 coniferyl alcohol + hydrogen peroxide => 2 coniferyl alcohol radical + 2 H2O (EC 1.11.1.7; RXN-17352)
   no enzyme is linked to this step in the database
2. 4 coniferyl alcohol + dioxygen => 4 coniferyl alcohol radical + 2 H2O (EC 1.10.3.2; RXN-17351)
   no enzyme is linked to this step in the database
3. 2 coniferyl alcohol radical => (+)-pinoresinol (EC 1.10.3.-; RXN-8677)
   enzyme: (+)-pinoresinol-forming dirigent protein, encoded by CA01g01700, CA01g01710
   follows step 1
4. H+ + (+)-pinoresinol + NADPH => (+)-lariciresinol + NADP+ (EC 1.23.1.1; RXN-8678)
   enzyme: (+)-pinoresinol reductase, encoded by CA01g08220, CA06g13750, CA06g13760, CA06g13770
5. (+)-lariciresinol + NADPH + H+ => (-)-secoisolariciresinol + NADP+ (EC 1.23.1.2; RXN-8679)
   enzyme: (+)-lariciresinol reductase, encoded by CA01g08220, CA06g13760, CA06g13770
   enzyme: (-)-lariciresinol reductase, encoded by CA06g13750
6. (-)-secoisolariciresinol + NAD+ => H+ + (3R,4R)-3,4-bis(4-hydroxy-3-methoxybenzyl)tetrahydro-2-furanol + NADH (EC 1.1.1; RXN-8680)
   enzyme: (-)-secoisolariciresinol dehydrogenase, encoded by CA10g12070, CA10g17420, CA00g07220
7. (3R,4R)-3,4-bis(4-hydroxy-3-methoxybenzyl)tetrahydro-2-furanol + NAD+ => H+ + (-)-matairesinol + NADH (EC 1.1.1.-; RXN-8681)
   enzyme: (-)-lactol dehydrogenase, encoded by CA10g12070, CA10g17420, CA00g07220
8. 2 coniferyl alcohol radical => (-)-pinoresinol (RXN-17353)
   no enzyme is linked to this step in the database
   follows step 2, 1
9. (-)-pinoresinol + NADPH + H+ => (-)-lariciresinol + NADP+ (EC 1.23.1.3; RXN-8683)
   enzyme: (+)-pinoresinol reductase, encoded by CA01g08220, CA06g13750, CA06g13760, CA06g13770
10. (-)-lariciresinol + NADPH + H+ => (+)-secoisolariciresinol + NADP+ (EC 1.23.1.4; RXN-8684)
   enzyme: (+)-lariciresinol reductase, encoded by CA01g08220, CA06g13760, CA06g13770
   enzyme: (-)-lariciresinol reductase, encoded by CA06g13750

Genes (9): CA01g01700, CA01g01710, CA01g08220, CA06g13750, CA06g13760, CA06g13770, CA10g12070, CA10g17420, CA00g07220
